UMP biosynthesis via salvage pathway in Anaerobium acetethylicum

Class: Pyrimidine metabolism. Proteins placed by automatic annotation (unreviewed entries).

Sub-pathway: UMP from uracil
Step 1 of 1: uracil phosphoribosyltransferase (EC 2.4.2.9). Genes: upp (SAMN05421730_100496, A0A1D3TRG9)
  UMP + diphosphate = 5-phospho-alpha-D-ribose 1-diphosphate + uracil [RHEA:13017]
